1-deoxy-D-xylulose 5-phosphate biosynthesis in Leptospira meyeri

Class: Metabolic intermediate biosynthesis. Proteins placed by automatic annotation (unreviewed entries).

Sub-pathway: 1-deoxy-D-xylulose 5-phosphate from D-glyceraldehyde 3-phosphate and pyruvate
Step 1 of 1: 1-deoxy-D-xylulose-5-phosphate synthase (EC 2.2.1.7). Genes: dxs (CLV96_3816, A0A4R8MPD1)
  D-glyceraldehyde 3-phosphate + pyruvate + H(+) = 1-deoxy-D-xylulose 5-phosphate + CO2 [RHEA:12605]
